L-kynurenine degradation in Aspergillus luchuensis

Class: Amino-acid degradation. Proteins placed by automatic annotation (unreviewed entries).

Sub-pathway: L-alanine and anthranilate from L-kynurenine
Step 1 of 1: kynureninase (EC 3.7.1.3). Genes: BNA5_1 (AKAW2_30286S, A0A146FL58), BNA5_2 (AKAW2_70393S, A0A7R7WJ11)
  3-hydroxy-L-kynurenine + H2O = 3-hydroxyanthranilate + L-alanine + H(+) [RHEA:25143]
  L-kynurenine + H2O = anthranilate + L-alanine + H(+) [RHEA:16813]
